FUCA2: predicted functional interactions
Reactome functional interaction network. Organism: Homo sapiens.

FUCA2 has a predicted functional interaction (classifier score) with FUCA1 (0.92), MAN2B2 (0.89).